Oxidative phosphorylation in Ameiurus melas

Class: Energy metabolism. Proteins placed by automatic annotation (unreviewed entries).

Member: cytochrome-c oxidase (EC 7.1.1.9). Genes: COI (T1WUJ3)
  4 Fe(II)-[cytochrome c] + O2 + 8 H(+)(in) = 4 Fe(III)-[cytochrome c] + 2 H2O + 4 H(+)(out) [RHEA:11436]
Other members. Genes: AMELA_G00281790 (A0A7J5ZKF2), AMELA_G00284420 (A0A7J5ZMB3), AMELA_G00239110 (A0A7J5ZWW7), AMELA_G00223690 (A0A7J6A1R5), AMELA_G00206910 (A0A7J6A3N7), AMELA_G00196640 (A0A7J6A600), AMELA_G00161050 (A0A7J6AEQ4), AMELA_G00097670 (A0A7J6ASR1), AMELA_G00041270 (A0A7J6B9S0), AMELA_G00041750 (A0A7J6BDM1), AMELA_G00029730 (A0A7J6BDN5)
